Prelid2
Organism: Mus musculus (translated from human by orthology)
Identifier: Q0VBB0
Protein name: PRELI domain-containing protein 2

Regulation collected from pathway and interaction resources:
- Ar (Androgen receptor) regulates transcription of Prelid2 [HTRIdb; PMID 20610535]